MapMan bin: RNA biosynthesis > DNA-dependent RNA polymerase complexes > RNA polymerase I/II/III/IV/V shared components > subunit NRP-ABCDE6
Species: Marchantia polymorpha
Database: MapMan bin assignment (MapMan store resource 538)
Identifier: 15.1.6.1
Parent bin: RNA biosynthesis > DNA-dependent RNA polymerase complexes > RNA polymerase I/II/III/IV/V shared components

Genes assigned to this bin (1):
- mapoly0001s0266
